NADPH repair (eukaryotes)

Organism: Ricinus communis
Source: CastorbeanCyc enzyme list, placed on PMN pathways by enzyme name (computationally predicted pathway/genome database)

Steps:
1. NADPH + H2O => (S)-NADPHX (RXN-20457; spontaneous)
   follows step 2
2. ATP + (S)-NADPHX => NADPH + ADP + phosphate + H+ (EC 4.2.1.93; RXN-13139)
   enzyme: ATP-dependent NADPH-hydrate dehydratase, encoded by 29844.T000179
   follows step 4
3. NADPH + H2O => (R)-NADPHX (RXN-20456; spontaneous)
4. (R)-NADPHX => (S)-NADPHX (EC 5.1.99.6; RXN-13142)
   enzyme: NADPHX epimerase, encoded by 29908.T000168

Genes (2): 29844.T000179, 29908.T000168

Identifier: PWY-8137
Pathway class: Generation of Precursor Metabolites and Energy
Expected taxonomic range: Eukaryota
References: PMID 21994945

Summary (from the reference record of this pathway):
NADPHX is a hydrated form of NADPH, where the hydroxyl group is attached at position 6 of the nicotinamide moiety. NAD(P)H spontaneously hydrates to both the (6S)- and (6R)- isomers. NADHX and NADPHX are inhibitors of several dehydrogenases [PMID 9851831] and it is thus important to eliminate them. This is achieved in eukaryotes by the combined action of two enzymes: EC 4.2.1.93, converts (S)-NADPHX back to NADPH at the expense of ATP. Since both (S)-NADPHX and (R)-NADPHX are formed, but the dehydratase can only dehydrate the S-form, a second enzyme, EC 5.1.99.6, epimerizes the R form to a 60:40 ratio of S/R forms [PMID 21994945]. In prokaryotes the two activities are catalyzed by a single bifunctional enzyme. The dehydratase activity of the prokaryotic enzyme is ADP-dependent, unlike the ATP-dependent eukaryotic enzyme [PMID 21994945] (see NADPH repair (prokaryotes)).
